# Protein biosynthesis > organelle machinery > mitochondrial ribosome > small ribosomal subunit proteome > component mtRPS19

Organism: Lotus japonicus
Source: MapMan bin assignment (PLAZA 5.0)

Genes assigned to this bin (1):
- Lj3g0015602

Identifier: 17.7.1.2.17
Parent bin: Protein biosynthesis > organelle machinery > mitochondrial ribosome > small ribosomal subunit proteome
